Organism: Hypericibacter adhaerens R5959, genome GCF_008728835.1 (Alphaproteobacteria); 11 of 16 orthologous groups of one pathway present.

- GltA, Citrate synthase (COG0372; EC 2.3.3.16): FRZ61_RS11260 (WP_151117594.1, 442 aa), FRZ61_RS25860 (WP_151120522.1, 273 aa)
  oxaloacetate + acetyl-CoA + H2O = citrate + CoA + H(+)
- AcnA, Aconitase A (COG1048; EC 4.2.1.3): FRZ61_RS24300 (WP_151120218.1, 893 aa)
  citrate = D-threo-isocitrate
- Icd, Isocitrate dehydrogenase (COG0538; EC 1.1.1.42): FRZ61_RS17075 (WP_151118864.1, 404 aa)
  D-threo-isocitrate + NADP(+) = 2-oxoglutarate + CO2 + NADPH
- LeuB, Isocitrate dehydrogenase (COG0473; EC 1.1.1.42): FRZ61_RS14120 (WP_151118337.1, 358 aa), FRZ61_RS22740 (WP_151119888.1, 361 aa), FRZ61_RS23565 (WP_151120051.1, 370 aa)
  D-threo-isocitrate + NADP(+) = 2-oxoglutarate + CO2 + NADPH
- SucA, 2-oxoglutarate dehydrogenase complex, dehydrogenase (E1) component (COG0567; EC 1.2.4.2): FRZ61_RS23430 (WP_151120016.1, 963 aa)
  N(6)-[(R)-lipoyl]-L-lysyl-[protein] + 2-oxoglutarate + H(+) = N(6)-[(R)-S(8)-succinyldihydrolipoyl]-L-lysyl-[protein] + CO2
- SucD, Succinyl-CoA synthetase, alpha subunit (COG0074; EC 6.2.1.5): FRZ61_RS23435 (WP_151120017.1, 290 aa), FRZ61_RS25875 (WP_151120525.1, 294 aa)
  succinate + ATP + CoA = succinyl-CoA + ADP + phosphate
- SucC, Succinyl-CoA synthetase, beta subunit (COG0045; EC 6.2.1.5): FRZ61_RS23440 (WP_151120018.1, 389 aa), FRZ61_RS25870 (WP_151120524.1, 381 aa)
  succinate + ATP + CoA = succinyl-CoA + ADP + phosphate
- SdhA, Succinate dehydrogenase, flavoprotein subunit (COG1053; EC 1.3.5.1): FRZ61_RS23500 (WP_151120031.1, 609 aa)
  a quinone + succinate = fumarate + a quinol
- SdhB/FrdB, Succinate dehydrogenase, Fe-S protein subunit (COG0479; EC 1.3.5.1): FRZ61_RS23475 (WP_151120025.1, 258 aa)
  a quinone + succinate = fumarate + a quinol
- FumC, Fumarase hydratase, class II (COG0114; EC 4.2.1.2): FRZ61_RS05980 (WP_151115703.1, 464 aa)
  (S)-malate = fumarate + H2O
- Mdh, Malate dehydrogenase (COG0039; EC 1.1.1.37): FRZ61_RS21765 (WP_151119711.1, 325 aa), FRZ61_RS23445 (WP_151120019.1, 321 aa)
  (S)-malate + NAD(+) = oxaloacetate + NADH + H(+)
Not found in this genome: AcnB (COG1049), IcdM (COG2838), TtdA (COG1951), FumA (COG1838), AllD (COG2055)

Pathway or system: TCA cycle.
